N(7)-methylguanine-tRNA biosynthesis in Arenicella xantha

Class: tRNA modification. Proteins placed by automatic annotation (unreviewed entries).

Member: tRNA (guanine(46)-N(7))-methyltransferase (EC 2.1.1.33). Genes: trmB (DFR28_101882, A0A395JSQ2)
  guanosine(46) in tRNA + S-adenosyl-L-methionine = N(7)-methylguanosine(46) in tRNA + S-adenosyl-L-homocysteine [RHEA:42708]
